Pathway: Carbapenem biosynthesis - Halohasta litchfieldiae
KEGG pathway hae00332
Organism: Halohasta litchfieldiae (Prokaryotes > Archaea > Methanobacteriota > Halohasta)
Derived from the reference map by orthology, which does not show that the pathway is active here.
Only part of this genome's gene assignments is listed here.
Class: Metabolism > Biosynthesis of other secondary metabolites

Reactions:
- L-Glutamate => L-Glutamyl 5-phosphate. ATP + L-Glutamate <=> ADP + L-Glutamyl 5-phosphate (R00239, EC 2.7.2.11). Catalysed by glutamate 5-kinase: halTADL_2359.
- L-Glutamyl 5-phosphate => L-Glutamate 5-semialdehyde. L-Glutamate 5-semialdehyde + Orthophosphate + NADP+ <=> L-Glutamyl 5-phosphate + NADPH + H+ (R03313, EC 1.2.1.41). Catalysed by glutamate-5-semialdehyde dehydrogenase: halTADL_2358.
